Localization of the PINCH-ILK-PARVIN complex to focal adhesions

Organism: Gallus gallus
Source: Reactome R-GGA-446343

Inferred computationally, by protein orthology, from the curated human pathway; names of forms and residue numbers follow that pathway's proteins.

Parent pathway: Cell-extracellular matrix interactions

Evidence (PubMed): 12432066, 15246679

Steps:

Step 1. PARVA associates with Paxillin
Inputs: PARVA [cytosol] + PXN [plasma membrane]
Outputs: PARVA:Paxillin [plasma membrane]
Where:
  PARVA:Paxillin = complex of PARVA, PXN
Evidence (PubMed): 18508764, 18940607

Members (2): PARVA, PXN